Sulfur metabolism - Virgibacillus phasianinus
KEGG pathway vil00920
Organism: Virgibacillus phasianinus (Prokaryotes > Bacteria > Bacilli > Virgibacillus)
The steps and any description are KEGG's general ones. This genome's genes are matched to them by orthology.
Class: Metabolism > Energy metabolism

Assimilatory sulfate reduction, sulfate => H2S (module M00176, complete in this genome):
1. Sulfate <=> Adenylyl sulfate. ATP + Sulfate <=> Diphosphate + Adenylyl sulfate (R00529, EC 2.7.7.4). Catalysed by sulfate adenylyltransferase: sat (CFK37_02080), sat (CFK37_08360).
2. Adenylyl sulfate => 3'-Phosphoadenylyl sulfate. ATP + Adenylyl sulfate <=> ADP + 3'-Phosphoadenylyl sulfate (R00509, EC 2.7.1.25). Catalysed by adenylylsulfate kinase: cysC (CFK37_02090), cysC (CFK37_08375).
3. 3'-Phosphoadenylyl sulfate => Sulfite. Thioredoxin + 3'-Phosphoadenylyl sulfate <=> Thioredoxin disulfide + Sulfite + Adenosine 3',5'-bisphosphate (R02021, EC 1.8.4.8). Catalysed by phosphoadenosine phosphosulfate reductase: CFK37_08350.
4. Sulfite <=> Hydrogen sulfide. Hydrogen sulfide + 3 NADP+ + 3 H2O <=> Sulfite + 3 NADPH + 3 H+ (R00858, EC 1.8.1.2). Catalysed by sulfite reductase (NADPH) flavoprotein alpha-component: CFK37_08365; sulfite reductase (NADPH) hemoprotein beta-component: cysI (CFK37_08370).

Cysteine biosynthesis, serine => cysteine (module M00021, complete in this genome):
1. L-Serine => O-Acetyl-L-serine. L-Serine + Acetyl-CoA <=> O-Acetyl-L-serine + CoA (R00586, EC 2.3.1.30). Catalysed by serine O-acetyltransferase: cysE (CFK37_05575).
2. O-Acetyl-L-serine + Hydrogen sulfide => L-Cysteine. O-Acetyl-L-serine + Hydrogen sulfide <=> L-Cysteine + Acetate (R00897, EC 2.5.1.47). Catalysed by cysteine synthase: cysK (CFK37_05720), cysK (CFK37_10120).

Further reactions:
  Thiosulfate => Tetrathionate. 2 Thiosulfate + Decylubiquinone <=> Tetrathionate + Decylubiquinol (R07177, EC 1.8.5.2). Catalysed by thiosulfate dehydrogenase (quinone) large subunit: CFK37_00115.
  3'-Phosphoadenylyl sulfate => Adenylyl sulfate. 3'-Phosphoadenylyl sulfate + H2O <=> Adenylyl sulfate + Orthophosphate (R00508, EC 3.1.3.7). Catalysed by 3'(2'), 5'-bisphosphate nucleotidase: cysQ (CFK37_02095); bifunctional oligoribonuclease and PAP phosphatase NrnA: CFK37_12890.
  O-Succinyl-L-homoserine + Hydrogen sulfide => Succinate + L-Homocysteine. O-Succinyl-L-homoserine + Hydrogen sulfide <=> L-Homocysteine + Succinate (R01288, EC 2.5.1.48). Catalysed by cystathionine gamma-synthase: CFK37_04885.
  L-Homocysteine => Hydrogen sulfide. L-Homocysteine + H2O <=> Hydrogen sulfide + Ammonia + 2-Oxobutanoate (R01283, EC 4.4.1.2). Catalysed by cystathionine gamma-lyase / homocysteine desulfhydrase: CFK37_01100.
  Thiosulfate => Sulfite. Thiosulfate + Cyanide ion <=> Sulfite + Thiocyanate (R01931, EC 2.8.1.1). Catalysed by thiosulfate/3-mercaptopyruvate sulfurtransferase: CFK37_04255, CFK37_09770.
  L-Homoserine => O-Succinyl-L-homoserine. Succinyl-CoA + L-Homoserine <=> CoA + O-Succinyl-L-homoserine (R01777, EC 2.3.1.46). Catalysed by homoserine O-acetyltransferase/O-succinyltransferase: CFK37_09360, metX (CFK37_03375).
  Alkanesulfonate => Sulfite. Alkanesulfonate + Reduced FMN + Oxygen <=> Aldehyde + FMN + Sulfite + H2O (R07210, EC 1.14.14.5). Catalysed by FMN reductase: CFK37_18160, ssuE (CFK37_17515).
  Methanesulfonic acid => Sulfite. Methanesulfonic acid + Reduced FMN + Oxygen <=> FMN + Sulfite + H2O + Formaldehyde (R10206, EC 1.14.14.34, 1.14.14.5). Catalysed by FMN reductase: CFK37_18160, ssuE.

Other genes on the map:
  CFK37_10135: ABC transporter substrate-binding protein [K15553]
  CFK37_10130: ABC transporter permease [K15554]
  CFK37_10125: nitrate/sulfonate/bicarbonate ABC transporter ATP-binding protein [K15555; EC 7.6.2.14]

Modules complete in this genome:
  Cysteine biosynthesis, serine => cysteine (M00021)
  Assimilatory sulfate reduction, sulfate => H2S (M00176)
